A KEGG organism pathway
Organism: Takifugu flavidus (sansaifugu) (Eukaryotes > Animals > Fishes > other Teleostei)
Genes are placed on KEGG's reference pathway by orthology. The organism may not use every step.

[Genes]
ampd3a (130521205): AMP deaminase 3 isoform X1 [K01490; EC 3.5.4.6]
130524999: AMP deaminase 2-like isoform X1 [K01490; EC 3.5.4.6]
ampd1 (130530008): AMP deaminase 1 isoform X1 [K01490; EC 3.5.4.6]
ampd2b (130530439): AMP deaminase 2 isoform X1 [K01490; EC 3.5.4.6]
ampd3b (130535816): AMP deaminase 3b isoform X1 [K01490; EC 3.5.4.6]
130522927: sodium/potassium-transporting ATPase subunit alpha-1 [K01539; EC 7.2.2.13]
130522929: sodium/potassium-transporting ATPase subunit alpha-1 [K01539; EC 7.2.2.13]
atp1a3a (130528044): sodium/potassium-transporting ATPase subunit alpha-3a isoform X1 [K01539; EC 7.2.2.13]
atp1a3b (130532908): sodium/potassium-transporting ATPase subunit alpha-3b [K01539; EC 7.2.2.13]
atp1a2a (130538631): sodium/potassium-transporting ATPase subunit alpha-2 isoform X1 [K01539; EC 7.2.2.13]
130519771: sodium/potassium-transporting ATPase subunit beta-3-like [K01540]
atp1b1b (130522780): sodium/potassium-transporting ATPase subunit beta-1b [K01540]
atp1b2a (130523068): sodium/potassium-transporting ATPase subunit beta-2a isoform X1 [K01540]
atp1b1a (130528477): sodium/potassium-transporting ATPase subunit beta-1a [K01540]
atp1b4 (130531420): protein ATP1B4 [K01540]
atp1b2b (130537056): sodium/potassium-transporting ATPase subunit beta-2b isoform X1 [K01540]
atp1b3a (130538533): sodium/potassium-transporting ATPase subunit beta-3a [K01540]
eno3 (130523059): beta-enolase isoform X1 [K01689; EC 4.2.1.11]
eno1b (130524156): enolase 1b, (alpha) [K01689; EC 4.2.1.11]
130528051: enolase-like isoform X1 [K01689; EC 4.2.1.11]
eno1a (130529823): enolase 1a, (alpha) isoform X1 [K01689; EC 4.2.1.11]
130532980: gamma-enolase [K01689; EC 4.2.1.11]
fmn2b (130529104): formin 2 [K02184]
fmn2a (130533395): formin 2 [K02184]
130516435: disheveled-associated activator of morphogenesis 1-like isoform X1 [K04512]
daam1a (130540010): LOW QUALITY PROTEIN: disheveled-associated activator of morphogenesis 1 [K04512]
thbs4b (130517423): thrombospondin-4-B [K04659]
thbs4a (130525742): thrombospondin-4a isoform X1 [K04659]
comp (130528490): cartilage oligomeric matrix protein [K04659]
thbs3a (130532562): thrombospondin-3a [K04659]
thbs2a (130533312): thrombospondin-2 isoform X1 [K04659]
dcn (130519249): decorin [K04660]
lama1 (130514140): laminin, alpha 1/2 [K05637]
lama2 (130516661): laminin, alpha 1/2 [K05637]
actb2 (130514712): actin, cytoplasmic 2 [K05692]
130525969: actin, cytoplasmic 3 [K05692]
actb1 (130526869): actin, cytoplasmic 1 [K05692]
130533655: vinculin-like isoform X1 [K05700]
130537141: vinculin [K05700]
fn1b (130516662): fibronectin 1b isoform X1 [K05717]
fn1a (130528320): fibronectin 1a [K05717]
130514064: integrin beta-1-like isoform X1 [K05719]
130539555: integrin beta-1-like [K05719]
myl1 (130529747): myosin light chain 1 [K05738]
diaph2 (130530795): diaphanous 2 [K05741]
130520196: troponin C, slow skeletal and cardiac muscles [K05865]
tnnc1a (130529844): troponin C, slow skeletal and cardiac muscles [K05865]
sptan1 (130517516): spectrin alpha, non-erythrocytic (fodrin) [K06114]
130527382: spectrin beta chain, non-erythrocytic 1-like isoform X1 [K06115]
col1a1a (130515205): collagen type I alpha [K06236]
col1a2 (130517856): collagen type I alpha [K06236]
col1a1b (130539601): collagen type I alpha [K06236]
col4a6 (130522057): collagen alpha-6(IV) chain isoform X1 [K06237]
col4a5 (130522058): collagen alpha-5(IV) chain [K06237]
col4a2 (130530304): collagen alpha-2(IV) chain [K06237]
col4a1 (130530316): collagen alpha-1(IV) chain [K06237]
col4a3 (130534434): collagen alpha-5(IV) chain isoform X1 [K06237]
col4a4 (130534435): collagen alpha-4(IV) chain isoform X1 [K06237]
130538426: collagen alpha-5(IV) chain-like isoform X1 [K06237]
130539001: collagen alpha-1(I) chain-like [K06237]
col6a3 (130522477): LOW QUALITY PROTEIN: collagen alpha-3(VI) chain [K06238]
130523022: collagen alpha-2(VI) chain-like isoform X1 [K06238]
col6a4a (130532165): LOW QUALITY PROTEIN: collagen alpha-6(VI) chain [K06238]
col6a2 (130539320): collagen alpha-2(VI) chain isoform X1 [K06238]
col6a1 (130539327): collagen alpha-1(VI) chain [K06238]
agrn (130529464): agrin [K06254]
hspg2 (130529769): LOW QUALITY PROTEIN: basement membrane-specific heparan sulfate proteoglycan core protein [K06255]
dag1 (130524976): dystroglycan 1 [K06265]
130530012: dystroglycan 1 [K06265]
tln1 (130516734): LOW QUALITY PROTEIN: talin-1 [K06271]
tln2a (130521539): talin-2a isoform X1 [K06271]
tln2b (130536114): talin-2 isoform X1 [K06271]
zyx (130532943): zyxin [K06273]
itga1 (130517134): integrin alpha-1 [K06480]
130525366: integrin alpha-2-like isoform X1 [K06481]
130525367: integrin alpha-2-like [K06481]
130519753: integrin alpha-3-like [K06482]
itga3b (130528556): integrin alpha-3b isoform X1 [K06482]
itga4 (130528782): integrin alpha-4 [K06483]
130524285: integrin alpha-5-like [K06484]
itga5 (130529792): integrin alpha-5 [K06484]
itga6a (130524989): integrin alpha-6 isoform X1 [K06485]
130531883: integrin alpha-6-like [K06485]
130538421: integrin alpha-6-like isoform X1 [K06485]
130527191: LOW QUALITY PROTEIN: integrin alpha-V-like [K06487]
130515358: integrin beta-3-like isoform X1 [K06493]
130522949: integrin beta-3-like isoform X1 [K06493]
itgb4 (130538347): integrin beta-4 isoform X1 [K06525]
itga7 (130524355): integrin alpha-7 isoform X1 [K06583]
itga8 (130533227): integrin alpha-8 [K06584]
itga9 (130533519): integrin alpha-9 [K06585]
itga10 (130532303): integrin alpha 10 [K06586]
itga11a (130521644): integrin alpha 11 [K06587]
itga11b (130536261): integrin alpha 11 [K06587]
itgb5 (130523223): integrin beta 5 [K06588]
itgb6 (130514183): integrin beta-6 isoform X1 [K06589]
itgb8 (130518243): integrin beta-8 isoform X1 [K06591]
fbn1 (130521893): fibrillin 1 [K06825]
nid2a (130522507): nidogen-2 isoform X1 [K06826]
nid1a (130533370): LOW QUALITY PROTEIN: nidogen-1 [K06826]
dsg2l (130538676): desmoglein 2 [K07597]
dsc2l (130538678): desmocollin 2-like protein [K07601]
130539083: vimentin A2-like [K07606]
lmnb1 (130516982): lamin B [K07611]
lmnl3 (130519817): lamin B [K07611]
lmnb2 (130529299): lamin B [K07611]
bgnb (130529697): biglycan [K08118]
col9a2 (130518089): collagen type IX alpha [K08131]
130518708: collagen type IX alpha [K08131]
col9a1a (130527432): collagen type IX alpha [K08131]
col9a3 (130529400): collagen type IX alpha [K08131]
col9a1b (130533659): collagen type IX alpha [K08131]
capn3a (130513329): calpain-3 [K08573; EC 3.4.22.54]
capn3b (130515702): calpain-3b isoform X1 [K08573; EC 3.4.22.54]
ank2b (130522373): ankyrin-2 [K09255]
130526723: ankyrin-2 [K09255]
130518392: tropomyosin alpha-3 chain-like [K09290]
130532125: tropomyosin alpha-4 chain-like [K09290]
csrp3 (130513679): cysteine and glycine-rich protein 3 [K09377]
csrp2 (130518938): cysteine and glycine-rich protein 2 [K09377]
130514805: junction plakoglobin-like isoform X1 [K10056]
130527293: junction plakoglobin-like isoform X1 [K10056]
myl2a (130524329): myosin regulatory light chain 2a [K10351]
myl2b (130525264): myosin, light chain 2b, regulatory, cardiac, slow isoform X1 [K10351]
130514682: myosin-11-like [K10352]
130515581: myosin-9-like isoform X1 [K10352]
130515585: myosin-10 isoform X1 [K10352]
130527270: myosin-10-like isoform X1 [K10352]
130527867: myosin-9-like isoform X1 [K10352]
myh11a (130527956): myosin-11a isoform X1 [K10352]
130530551: F-actin-capping protein subunit alpha-1-like [K10364]
130535962: F-actin-capping protein subunit alpha-2 [K10364]
capzb (130524051): F-actin-capping protein subunit beta isoform X1 [K10365]
dmd (130522098): dystrophin [K10366]
tmod2 (130517302): tropomodulin [K10370]
tmod1 (130527635): tropomodulin [K10370]
tmod4 (130532152): tropomodulin [K10370]
tnnt1 (130515059): troponin T, slow skeletal muscle [K10372]
130523971: troponin T, slow skeletal muscle [K10372]
130521562: tropomyosin alpha-1 chain isoform X1 [K10373]
tpm1 (130535699): tropomyosin alpha-1 chain isoform X1 [K10373]
tpm2 (130516736): tropomyosin 2 [K10374]
tpm4a (130529355): tropomyosin 4 [K10375]
130538593: tropomyosin 4 [K10375]
dspa (130538673): desmoplakin-A [K10381]
pleca (130518531): plectin [K10388]
130532694: plectin [K10388]
trim54 (130516174): tripartite motif-containing protein 54 [K10653]
130530242: tripartite motif-containing protein 54-like [K10654]
trim63b (130530766): E3 ubiquitin-protein ligase TRIM63 [K10655; EC 2.3.2.27]
130530468: troponin C, skeletal muscle [K12042]
tnnc2.2 (130530483): troponin C, skeletal muscle [K12042]
130535791: troponin I, fast skeletal muscle-like [K12043]
tnnt2c (130519150): troponin T, cardiac muscle [K12045]
tnnt2a (130530604): troponin T, cardiac muscle [K12045]
tnnt2d (130535773): troponin T, cardiac muscle [K12045]
130518867: troponin T, fast skeletal muscle-like isoform X1 [K12046]
130513176: actin, alpha cardiac muscle [K12314]
actc1a (130516000): actin, alpha cardiac muscle 1a [K12314]
acta1b (130518401): actin alpha 1, skeletal muscle b [K12314]
130527494: actin, alpha cardiac muscle [K12314]
130527539: actin, alpha anomalous [K12314]
130539647: actin, alpha skeletal muscle B [K12314]
mybpc1 (130519099): myosin-binding protein C, slow-type [K12557]
mybpc2a (130514781): myosin-binding protein C, fast-type [K12558]
mybpc2b (130532144): myosin-binding protein C, fast-type [K12558]
sgcd (130537369): delta-sarcoglycan [K12563]
sgcg (130534701): gamma-sarcoglycan [K12564]
sgca (130539681): alpha-sarcoglycan [K12565]
sgcb (130528838): beta-sarcoglycan [K12566]
ttn.2 (130521363): LOW QUALITY PROTEIN: titin [K12567; EC 2.7.11.1]
130536639: titin-like [K12567; EC 2.7.11.1]
mybpc3 (130521878): myosin-binding protein C, cardiac-type [K12568]
130530452: emerin [K12569]
130518140: lamin-A-like isoform X1 [K12641]
pkp2 (130519046): plakophilin 2 [K12642]
myl13 (130538335): myosin, light chain 13 isoform X1 [K12749]
cmlc1 (130517139): cardiac myosin light chain-1 [K12750]
myl7 (130525358): myosin regulatory light chain 7 [K12754]
myl9b (130524887): myosin regulatory light polypeptide 9b [K12755]
mylpfa (130515306): myosin regulatory light chain 2, skeletal muscle [K12758]
mylpfb (130531922): myosin regulatory light chain 2, skeletal muscle [K12758]
fhl1a (130530909): four and a half LIM domains protein 1a isoform X1 [K14365]
130538139: four and a half LIM domains protein 1-like [K14365]
fhl2a (130532105): four and a half LIM domains protein 2a [K14380]
sdc2 (130518180): syndecan-2 [K16336]
130532274: syndecan-2-like isoform X1 [K16336]
sdc3 (130518723): syndecan-3 [K16337]
sdc4 (130524980): syndecan-4 isoform X1 [K16338]
thbs1b (130516152): thrombospondin 1 [K16857]
130540033: thrombospondin 1 [K16857]
130519225: LOW QUALITY PROTEIN: fibulin-1-like [K17307]
fbln2 (130529507): fibulin-2 [K17307]
fbln1 (130536881): fibulin-1 isoform X1 [K17307]
obscna (130528763): obscurin isoform X1 [K17531; EC 2.7.11.1]
obscnb (130538369): obscurin isoform X1 [K17531; EC 2.7.11.1]
130539249: myosin-7-like isoform X1 [K17751]
130521782: LOW QUALITY PROTEIN: nebulin-like [K18267]
syne1a (130516146): nesprin-1 isoform X1 [K19326]
syne1b (130539842): nesprin-1 isoform X1 [K19326]
sun1b (130514404): SUN domain-containing protein 1 isoform X1 [K19347]
130526858: SUN domain-containing protein 2-like isoform X1 [K19347]
130534401: SUN domain-containing protein 1-like isoform X1 [K19347]
lbr (130515654): delta(14)-sterol reductase LBR [K19532; EC 1.3.1.70]
col11a1a (130513408): collagen type V/XI/XXIV/XXVII, alpha [K19721]
col5a3a (130514731): collagen type V/XI/XXIV/XXVII, alpha [K19721]
col5a1 (130517003): collagen type V/XI/XXIV/XXVII, alpha [K19721]
col27a1a (130517338): collagen type V/XI/XXIV/XXVII, alpha [K19721]
si:ch211-196i2.1 (130517405): collagen type V/XI/XXIV/XXVII, alpha [K19721]
col11a2 (130518405): collagen type V/XI/XXIV/XXVII, alpha [K19721]
130523016: collagen type V/XI/XXIV/XXVII, alpha [K19721]
col5a2a (130524340): collagen type V/XI/XXIV/XXVII, alpha [K19721]
col27a1b (130525456): collagen type V/XI/XXIV/XXVII, alpha [K19721]
130526799: collagen type V/XI/XXIV/XXVII, alpha [K19721]
col24a1 (130528865): collagen type V/XI/XXIV/XXVII, alpha [K19721]
130538836: collagen type V/XI/XXIV/XXVII, alpha [K19721]
pdlim5b (130517156): PDZ and LIM domain protein 5b isoform X1 [K19867]
pdlim5a (130526187): PDZ and LIM domain protein 5a isoform X1 [K19867]
pdlim7 (130531246): PDZ and LIM domain protein 7 isoform X1 [K19867]
ldb3b (130533237): LIM domain-binding protein 3b [K19867]
130533935: LIM domain-binding protein 3-like isoform X1 [K19867]
myot (130531784): myotilin [K19875]
tcap (130515381): telethonin [K19879]
actn3b (130523327): alpha-actinin-3b isoform X1 [K21073]
actn2b (130533386): alpha-actinin-2b [K21073]
130521670: ankyrin repeat domain-containing protein 1 [K21433]
ankrd1a (130533959): ankyrin repeat domain-containing protein 1 [K21433]
syne3 (130540057): nesprin-3 isoform X1 [K21761]
mypn (130533903): myopalladin [K22028]
lmod2b (130519278): leiomodin [K22030]
lmod1b (130523545): leiomodin [K22030]
lmod3 (130529691): leiomodin [K22030]
lmod2a (130536916): leiomodin [K22030]
sspn (130536797): sarcospan [K22194]
fbn3 (130528501): fibrillin 2/3 [K23342]
130527050: PDZ and LIM domain protein 3-like [K23353]
pdlim1 (130533451): PDZ and LIM domain protein 1 [K23353]
pdlim4 (130538111): PDZ and LIM domain protein 4 [K23353]
sptbn2 (130537187): spectrin beta, non-erythrocytic 2 [K23932]
fmnl2a (130513502): formic-like protein [K23957]
fmnl1a (130514966): formic-like protein [K23957]
fmnl2b (130522456): formic-like protein [K23957]
fmnl3 (130530328): formic-like protein [K23957]
fmnl1b (130534664): formic-like protein [K23957]
130513160: inverted formin-2 [K23958]
snta1 (130524497): alpha-syntrophin [K24063]
sntb1 (130531984): beta-syntrophin [K24064]
sntb2 (130536412): beta-syntrophin [K24064]
130522939: synaptopodin-2 isoform X1 [K24066]
130524121: myosin heavy chain, fast skeletal muscle-like [K24220]
fhl3a (130532642): four and a half LIM domains protein 3 isoform X1 [K24414]
nrap (130522762): nebulin-related-anchoring protein isoform X1 [K24421]
mybphb (130523720): myosin binding protein Hb isoform X1 [K24494]
mybpha (130530590): myosin binding protein Ha isoform X1 [K24494]
myom1b (130513655): M-protein, striated muscle isoform X1 [K24495]
myom2b (130521514): myomesin-2 [K24495]
myom2a (130527388): M-protein, striated muscle isoform X1 [K24495]
myom3 (130532209): myomesin-3 [K24495]
myom1a (130538308): myomesin 1a (skelemin) isoform X1 [K24495]
130513622: nebulette [K25865]
dtna (130538834): dystrobrevin alpha [K26998]
sgce (130517846): epsilon-sarcoglycan [K27061]
130522975: zeta-sarcoglycan-like [K27062]
130527826: zeta-sarcoglycan isoform X1 [K27062]
xirp2b (130522218): xin actin-binding repeat-containing protein [K27381]
xirp2a (130522827): xin actin-binding repeat-containing protein [K27381]
xirp1 (130538950): xin actin-binding repeat-containing protein [K27381]
ckmb (130534626): creatine kinase, muscle b [K27382; EC 2.7.3.2]
ckma (130538227): creatine kinase, muscle a [K27382; EC 2.7.3.2]
flncb (130519199): filamin-C [K27393]
130535973: filamin-C [K27393]
130523836: transmembrane protein 43 [K27488]

Name of this pathway: Cytoskeleton in muscle cells - Takifugu flavidus (sansaifugu)
KEGG pathway tfs04820
Class: Cellular Processes > Cell motility
